# Monobactam biosynthesis - Butyrivibrio fibrisolvens
KEGG pathway bfi00261
Organism: Butyrivibrio fibrisolvens (Prokaryotes > Bacteria > Clostridia > Butyrivibrio)
The steps and any description are KEGG's general ones. This genome's genes are matched to them by orthology.
Class: Metabolism > Biosynthesis of other secondary metabolites

[Reactions]
  L-Aspartate => 4-Phospho-L-aspartate. ATP + L-Aspartate <=> ADP + 4-Phospho-L-aspartate (R00480, EC 2.7.2.4). Catalysed by aspartate kinase: CIY_00510.
  Pyruvate + L-Aspartate 4-semialdehyde => (2S,4S)-4-Hydroxy-2,3,4,5-tetrahydrodipicolinate. L-Aspartate 4-semialdehyde + Pyruvate <=> (2S,4S)-4-Hydroxy-2,3,4,5-tetrahydrodipicolinate + H2O (R10147, EC 4.3.3.7). Catalysed by 4-hydroxy-tetrahydrodipicolinate synthase: CIY_03570, CIY_28870.
  (2S,4S)-4-Hydroxy-2,3,4,5-tetrahydrodipicolinate => 2,3,4,5-Tetrahydrodipicolinate. 2,3,4,5-Tetrahydrodipicolinate + NAD+ + H2O <=> (2S,4S)-4-Hydroxy-2,3,4,5-tetrahydrodipicolinate + NADH + H+ (R04198, EC 1.17.1.8). Catalysed by 4-hydroxy-tetrahydrodipicolinate reductase: CIY_07450.
  (2S,4S)-4-Hydroxy-2,3,4,5-tetrahydrodipicolinate => 2,3,4,5-Tetrahydrodipicolinate. 2,3,4,5-Tetrahydrodipicolinate + NADP+ + H2O <=> (2S,4S)-4-Hydroxy-2,3,4,5-tetrahydrodipicolinate + NADPH + H+ (R04199, EC 1.17.1.8). Catalysed by 4-hydroxy-tetrahydrodipicolinate reductase: CIY_07450.

[Other genes on the map]
  CIY_16710: aspartate-semialdehyde dehydrogenase (non-peptidoglycan organisms) [K00133; EC 1.2.1.11]
